7,8-dihydroneopterin triphosphate biosynthesis in Metabacillus sediminilitoris

Class: Cofactor biosynthesis. Proteins placed by automatic annotation (unreviewed entries).

Sub-pathway: 7,8-dihydroneopterin triphosphate from GTP
Step 1 of 1: GTP cyclohydrolase I (EC 3.5.4.16). Genes: folE2 (E6W99_05260, A0A4S4C4F0), folE (E6W99_00340, A0A4S4C4W0)
  GTP + H2O = 7,8-dihydroneopterin 3'-triphosphate + formate + H(+) [RHEA:17473]
